Organism: Halobacillus mangrovi. Proteins placed by automatic annotation (unreviewed entries).

Member: 3-hydroxyacyl-CoA dehydrogenase (EC 1.1.1.35). Genes: HM131_07310 (A0A1W5ZTP8)
  a (3S)-3-hydroxyacyl-CoA + NAD(+) = a 3-oxoacyl-CoA + NADH + H(+) [RHEA:22432]

Pathway: fatty acid beta-oxidation (lipid metabolism) in Halobacillus mangrovi.
